L-valine degradation in Oceanibaculum indicum P24

Class: Amino-acid degradation. Proteins placed by automatic annotation (unreviewed entries).

Member: 3-hydroxyisobutyrate dehydrogenase (EC 1.1.1.31). Genes: P24_10625 (K2KDC1)
  3-hydroxy-2-methylpropanoate + NAD(+) = 2-methyl-3-oxopropanoate + NADH + H(+) [RHEA:17681]
